Organism: Pisum sativum
Source: MapMan bin assignment (PLAZA 5.0)

Genes assigned to this bin (3):
- Psat7g221520
- Psat4g111600
- Psat5g281640

MapMan bin: External stimuli response > light > UV-A/blue light > phototropin-mediated photoperception > phototropin photoreceptor
Identifier: 26.1.2.2.1
Parent bin: External stimuli response > light > UV-A/blue light > phototropin-mediated photoperception
